Pentose and glucuronate interconversion in Enterovibrio norvegicus FF-454

Class: Carbohydrate metabolism. Proteins placed by automatic annotation (unreviewed entries).

Member: mannonate dehydratase (EC 4.2.1.8). Genes: uxuA (A1OK_13945, A0A1E5C1X3)
  D-mannonate = 2-dehydro-3-deoxy-D-gluconate + H2O [RHEA:20097]
Member: glucuronate isomerase (EC 5.3.1.12). Genes: uxaC (A1OK_13935, A0A1E5C1U3)
  aldehydo-D-galacturonate = keto-D-tagaturonate [RHEA:27702]
  D-glucuronate = D-fructuronate [RHEA:13049]
